Organism: Rattus norvegicus (translated from human by orthology)
Modification: phosphorylation

Substrates and sites (the sources may list a subunit or partner of the modifying enzyme):
1. Cdk9: Thr186 [SIGNOR; PMID 18829461]
2. Ikbkb: Ser177 [SIGNOR; PMID 18930133]; Ser181 [SIGNOR; PMID 18930133]

Enzyme: Ppm1b